Pyridoxal 5'-phosphate salvage in Sphingomonas endophytica

Class: Cofactor metabolism. Proteins placed by automatic annotation (unreviewed entries).

Sub-pathway: pyridoxal 5'-phosphate from pyridoxine 5'-phosphate
Step 1 of 1: pyridoxal 5'-phosphate synthase (EC 1.4.3.5). Genes: pdxH (NS334_06400, A0A147I5G2)
  pyridoxine 5'-phosphate + O2 = pyridoxal 5'-phosphate + H2O2 [RHEA:15149]
  pyridoxamine 5'-phosphate + O2 + H2O = pyridoxal 5'-phosphate + H2O2 + NH4(+) [RHEA:15817]
